Type VI secretion system in Chania multitudinisentens RB-25

Genome GCF_000520015.2 (Gammaproteobacteria); 19 of 25 orthologous groups present.

- TssA, Type VI secretion system cap component TssA/VasJ/EvfE, contains ImpA_N domain (COG3515): Z042_RS00075 (WP_024913703.1, 340 aa), Z042_RS00665 (WP_024912502.1, 340 aa), Z042_RS07995 (WP_024911324.1, 465 aa), Z042_RS08005 (WP_024911326.1, 444 aa)
- TssB, Type VI secretion system sheath component TssB/VipA/Hcp2 (COG3516): Z042_RS00080 (WP_024913702.1, 181 aa), Z042_RS00670 (WP_024912501.1, 178 aa), Z042_RS07935 (WP_024911313.1, 165 aa)
- TssC, Type VI secretion system sheath component TssC/VipB (COG3517): Z042_RS00085 (WP_024913701.1, 497 aa), Z042_RS00675 (WP_024912500.1, 500 aa), Z042_RS07940 (WP_024911314.1, 493 aa)
- TssD, Type VI secretion system tube protein TssD/Hcp (COG3157): Z042_RS00090 (WP_024913700.1, 160 aa), Z042_RS00695 (WP_024912497.1, 160 aa), Z042_RS01340 (WP_024914315.1, 159 aa), Z042_RS01525 (WP_024910583.1, 159 aa), Z042_RS07930 (WP_024911312.1, 172 aa), Z042_RS12285 (WP_025297167.1, 159 aa), Z042_RS12300 (WP_025297166.1, 159 aa), Z042_RS19345 (WP_024911827.1, 159 aa), Z042_RS24810 (WP_071882791.1, 159 aa)
- TssE, Type VI secretion system baseplate component TssE (COG3518): Z042_RS00110 (WP_024913696.1, 190 aa), Z042_RS00720 (WP_024912492.1, 189 aa), Z042_RS07945 (WP_024911315.1, 146 aa)
- TssF, Type VI secretion system baseplate component TssF/VasA (COG3519): Z042_RS00115 (WP_024913695.1, 626 aa), Z042_RS00725 (WP_024912491.1, 628 aa), Z042_RS07950 (WP_024911316.1, 598 aa)
- TssG, Type VI secretion system baseplate component TssG (COG3520): Z042_RS00120 (WP_024913694.1, 349 aa), Z042_RS00730 (WP_024912490.1, 360 aa), Z042_RS07955 (WP_024911317.1, 350 aa)
- TssI, Type VI secretion system spike component VgrG/TssI (COG3501): Z042_RS00025 (WP_024913713.1, 667 aa), Z042_RS00580 (WP_024912519.1, 788 aa), Z042_RS08010 (WP_081758423.1, 684 aa), Z042_RS10940 (WP_037406611.1, 749 aa), Z042_RS13140 (WP_024913625.1, 538 aa), Z042_RS15710 (WP_024910734.1, 741 aa), Z042_RS23335 (WP_024914215.1, 660 aa)
- TssJ, Type VI secretion system outer membrane lipoprotein TssJ/VasD/EvfM/SciN (COG3521): Z042_RS00050 (WP_024913708.1, 183 aa), Z042_RS00640 (WP_024912507.1, 171 aa), Z042_RS07965 (WP_024911319.1, 169 aa)
- TssK, Type VI secretion system baseplate component TssK/ImpJ/VasE (COG3522): Z042_RS00055 (WP_024913707.1, 445 aa), Z042_RS00645 (WP_024912506.1, 445 aa), Z042_RS07970 (WP_024911320.1, 448 aa)
- TssL, Type VI secretion system membrane component TssL/VasF/DotU (COG3455): Z042_RS00060 (WP_037407096.1, 414 aa), Z042_RS00650 (WP_024912505.1, 403 aa), Z042_RS07975 (WP_024911321.1, 255 aa)
- TssM, Type VI secretion system membrane component TssM/ImcF/VasK (COG3523): Z042_RS00065 (WP_024913705.1, 1207 aa), Z042_RS00655 (WP_024912504.1, 1213 aa), Z042_RS08000 (WP_024911325.1, 1177 aa)
- Fha1, Type VI secretion system component, contains N-terminal FHA domain (COG3456): Z042_RS00095 (WP_024913699.1, 583 aa), Z042_RS00700 (WP_024912496.1, 594 aa), Z042_RS07960 (WP_024911318.1, 435 aa)
- PAAR, Type VI secretion system tip component, contains N-terminal Pro-Ala-Ala-Arg (PAAR) domain (COG4104): Z042_RS03570 (WP_024912825.1, 1412 aa), Z042_RS23355 (WP_024914219.1, 87 aa)
- TagF, Type VI secretion system regulator TagF/ImpM/SciT (COG3913): Z042_RS00070 (WP_024913704.1, 231 aa), Z042_RS00660 (WP_024912503.1, 237 aa)
- TagJ, Type VI secretion system component TagJ/ImpE (COG4455): Z042_RS00105 (WP_024913697.1, 268 aa), Z042_RS00715 (WP_024912493.1, 274 aa)
- TagO, Type VI secretion system-associated protein TagO/VasI/EvfG (COG6040): Z042_RS07990 (WP_024911323.1, 222 aa)
- Tai4, Type VI secretion system amidase immunity protein Tai4 (COG6045): Z042_RS00685 (WP_236849251.1, 140 aa)
- VasL, Type VI secretion system-associated protein VasL/EvfB (COG6041): Z042_RS08005 (WP_024911326.1, 444 aa)
Not found in this genome: TssN (COG6047), TssO (COG6048), Tsi6 (COG6042), Tsi6 (COG6043), TsiV (COG6046), Tae4 (COG6044)
